Riboflavin biosynthesis in Acetivibrio mesophilus

Class: Cofactor biosynthesis. Proteins placed by automatic annotation (unreviewed entries).

Sub-pathway: 2-hydroxy-3-oxobutyl phosphate from D-ribulose 5-phosphate
Step 1 of 1: 3,4-dihydroxy-2-butanone-4-phosphate synthase (EC 4.1.99.12); GTP cyclohydrolase II (EC 3.5.4.25). Genes: ribBA (EFD62_08325, A0A4Q0I4B8)
  D-ribulose 5-phosphate = (2S)-2-hydroxy-3-oxobutyl phosphate + formate + H(+) [RHEA:18457]
  GTP + 4 H2O = 2,5-diamino-6-hydroxy-4-(5-phosphoribosylamino)-pyrimidine + formate + 2 phosphate + 3 H(+) [RHEA:23704]

Sub-pathway: 5-amino-6-(D-ribitylamino)uracil from GTP
Step 2 of 4: diaminohydroxyphosphoribosylaminopyrimidine deaminase (EC 3.5.4.26); 5-amino-6-(5-phosphoribosylamino)uracil reductase (EC 1.1.1.193). Genes: ribD (EFD62_08315, A0A4Q0I4N4)
  2,5-diamino-6-hydroxy-4-(5-phosphoribosylamino)-pyrimidine + H2O + H(+) = 5-amino-6-(5-phospho-D-ribosylamino)uracil + NH4(+) [RHEA:21868]
  5-amino-6-(5-phospho-D-ribitylamino)uracil + NADP(+) = 5-amino-6-(5-phospho-D-ribosylamino)uracil + NADPH + H(+) [RHEA:17845]

Sub-pathway: riboflavin from 2-hydroxy-3-oxobutyl phosphate and 5-amino-6-(D-ribitylamino)uracil
Step 1 of 2: 6,7-dimethyl-8-ribityllumazine synthase (EC 2.5.1.78). Genes: ribH (EFD62_08330, A0A4Q0I4C6)
  (2S)-2-hydroxy-3-oxobutyl phosphate + 5-amino-6-(D-ribitylamino)uracil = 6,7-dimethyl-8-(1-D-ribityl)lumazine + phosphate + 2 H2O + H(+) [RHEA:26152]
